Glycerol degradation via glycerol kinase pathway in Streptomyces caelestis

Class: Polyol metabolism. Proteins placed by automatic annotation (unreviewed entries).

Sub-pathway: sn-glycerol 3-phosphate from glycerol
Step 1 of 1: glycerol kinase (EC 2.7.1.30). Genes: glpK (ADK41_34985, A0A0M8QD18), glpK (HDA41_001330, A0A7W9H0U4), glpK (HDA41_001606, A0A7W9H0U9)
  glycerol + ATP = sn-glycerol 3-phosphate + ADP + H(+) [RHEA:21644]
